# Chromatin organisation > DNA methylation > RNA-independent DNA methylation > ASI1-AIPP1-EDM2 chromatin silencing regulator complex

Organism: Sequoiadendron giganteum
Source: MapMan bin assignment (PLAZA 5.0)

Chromatin organisation > DNA methylation > RNA-independent DNA methylation > ASI1-AIPP1-EDM2 chromatin silencing regulator complex > component ASI1/IBM2 (3):
SEGI_02130, SEGI_23225, SEGI_39333

Chromatin organisation > DNA methylation > RNA-independent DNA methylation > ASI1-AIPP1-EDM2 chromatin silencing regulator complex > component AIPP1/EDM3 (2):
SEGI_13821, SEGI_03408

Identifier: 12.5.2.5
Parent bin: Chromatin organisation > DNA methylation > RNA-independent DNA methylation
Child terms with annotated genes: Chromatin organisation > DNA methylation > RNA-independent DNA methylation > ASI1-AIPP1-EDM2 chromatin silencing regulator complex > component ASI1/IBM2 (3); Chromatin organisation > DNA methylation > RNA-independent DNA methylation > ASI1-AIPP1-EDM2 chromatin silencing regulator complex > component AIPP1/EDM3 (2)
